Pathway: RNA degradation - Photobacterium damselae subsp. damselae
KEGG pathway pds03018
Organism: Photobacterium damselae subsp. damselae (Prokaryotes > Bacteria > other Gammaproteobacteria > Photobacterium)
Derived from the reference map by orthology, which does not show that the pathway is active here.
Class: Genetic Information Processing > Folding, sorting and degradation

The correct processing, quality control and turnover of cellular RNA molecules are critical to many aspects in the expression of genetic information. In eukaryotes, two major pathways of mRNA decay exist and both pathways are initiated by poly(A) shortening of the mRNA. In the 5' to 3' pathway, this is followed by decapping which then permits the 5' to 3' exonucleolytic degradation of transcripts. In the 3' to 5' pathway, the exosome, a large multisubunit complex, plays a key role. The exosome exists in archaeal cells, too. In bacteria, endoribonuclease E, a key enzyme involved in RNA decay and processing, organizes a protein complex called degradosome. RNase E or R interacts with the phosphate-dependent exoribonuclease polynucleotide phosphorylase, DEAD-box helicases, and additional factors in the RNA-degrading complex.

Genes:
CAY62_01920: RNA pyrophosphohydrolase [K08311; EC 3.6.1.-]
CAY62_08980: ribonuclease E [K08300; EC 3.1.26.12]
CAY62_14655: ATP-dependent RNA helicase RhlB [K03732; EC 5.6.2.7]
CAY62_11635: phosphopyruvate hydratase [K01689; EC 4.2.1.11]
CAY62_02110: polyribonucleotide nucleotidyltransferase [K00962; EC 2.7.7.8]
CAY62_06955: DEAD/DEAH box helicase [K11927; EC 5.6.2.7]
CAY62_14875: RNA helicase [K11927; EC 5.6.2.7]
CAY62_15460: DEAD/DEAH box helicase [K11927; EC 5.6.2.7]
CAY62_16945: RNA helicase [K11927; EC 5.6.2.7]
CAY62_17515: RNA helicase [K11927; EC 5.6.2.7]
CAY62_00925: ribonuclease R [K12573; EC 3.1.13.1]
CAY62_14810: ATP-dependent RNA helicase [K05592; EC 5.6.2.7]
CAY62_00005: ATP-dependent DNA helicase RecQ [K03654; EC 5.6.2.4]
CAY62_14665: transcription termination factor Rho [K03628]
CAY62_13340: 6-phosphofructokinase [K00850; EC 2.7.1.11]
CAY62_02405: molecular chaperone DnaK [K04043]
CAY62_15600: molecular chaperone DnaK [K04043]
CAY62_00670: chaperonin GroL [K04077; EC 5.6.1.7]
CAY62_00880: RNA-binding protein Hfq [K03666]
CAY62_02700: polyphosphate kinase 1 [K00937; EC 2.7.4.1]
CAY62_12075: polynucleotide adenylyltransferase [K00970; EC 2.7.7.19]
